Protoheme biosynthesis in Legionella quinlivanii

Class: Porphyrin-containing compound metabolism. Proteins placed by automatic annotation (unreviewed entries).

Sub-pathway: protoheme from protoporphyrin-IX
Step 1 of 1: protoporphyrin ferrochelatase (EC 4.98.1.1); coproporphyrin ferrochelatase (EC 4.99.1.9). Genes: hemH (Lqui_1667, A0A0W0Y126)
  heme b + 2 H(+) = protoporphyrin IX + Fe(2+) [RHEA:22584]
  Fe-coproporphyrin III + 2 H(+) = coproporphyrin III + Fe(2+) [RHEA:49572]

Not placed at a step:
Other members. Genes: hemY (Lqui_2109, A0A0W0XUK6)
